Organism: Secale cereale
Source: MapMan bin assignment (PLAZA 5.0)

Subunit alpha (1):
GWHGASIY007608

Subunit beta (1):
GWHGASIY032192

MapMan bin: Cellular respiration > tricarboxylic acid cycle > succinyl-CoA ligase heterodimer
Identifier: 2.3.5
Parent bin: Cellular respiration > tricarboxylic acid cycle
Child terms with annotated genes: Cellular respiration > tricarboxylic acid cycle > succinyl-CoA ligase heterodimer > subunit alpha (1); Cellular respiration > tricarboxylic acid cycle > succinyl-CoA ligase heterodimer > subunit beta (1)
